Clusters of the STRING functional association network
Organism: Selaginella moellendorffii

Complex I biogenesis: D8RBQ2_SELML, D8S2B7_SELML, D8T6X1_SELML, D8TBP4_SELML, D8TE48_SELML, D8TE53_SELML, D8TE80_SELML, D8TE81_SELML, D8TEB1_SELML, D8TFB9_SELML
Mixed, incl. NADH dehydrogenase, and [NiFe]-hydrogenase, large subunit: D8TE53_SELML, D8TE80_SELML, D8TE81_SELML, D8TEB1_SELML, D8TFB9_SELML
Quinone binding: ndhB, ndhJ, ndhK, ndhC, ndhD, ndhE, ndhI, ndhA, ndhH, NdhF, ndhG
Quinone binding: ndhJ, ndhK, ndhC, ndhI, ndhA, ndhH
Cytochrome oxidase c subunit VIb, and Ubiquinol-cytochrome-c reductase activity: D8R2Y7_SELML, D8R453_SELML, D8S5W9_SELML, D8S6U6_SELML, D8SNI7_SELML, D8SU22_SELML, D8T106_SELML
NADH dehydrogenase complex, and Gamma carbonic anhydrase-like: D8QQ71_SELML, D8QZK6_SELML, D8R8Q8_SELML, D8RBK4_SELML, D8RCC3_SELML, D8RND9_SELML, D8RVN2_SELML, D8RWA2_SELML, D8S2D5_SELML, D8S7M8_SELML, D8S7Q8_SELML, D8T4T5_SELML, D8TAT4_SELML
Mixed, incl. Gamma carbonic anhydrase-like, and NADH-ubiquinone oxidoreductase 11kDa subunit: D8R8Q8_SELML, D8RBK4_SELML, D8RCC3_SELML, D8RND9_SELML, D8RWA2_SELML, D8S2D5_SELML, D8T4T5_SELML, D8TAT4_SELML
Electron transporter, transferring electrons within cytochrome b6/f complex of photosystem II activity, and Cytochrome f: petN, petA, petG, petD, D8QW90_SELML, D8QWD6_SELML, D8RE33_SELML, D8RU66_SELML, D8TE90_SELML, PetB
Electron transporter, transferring electrons within cytochrome b6/f complex of photosystem II activity: petA, petD, D8QWD6_SELML, D8RU66_SELML, PetB
Cytosolic large ribosomal subunit, and Cytosolic small ribosomal subunit: D8QNB0_SELML, D8QNL6_SELML, D8QRX7_SELML, D8QSN6_SELML, D8QTX2_SELML, D8QU84_SELML, D8QUC7_SELML, D8QUZ5_SELML, D8QWN3_SELML, D8QZ46_SELML, D8QZG6_SELML, D8QZM0_SELML, D8QZS4_SELML, D8R0P6_SELML, D8R4N4_SELML, D8R5F6_SELML, D8R6P7_SELML, D8R982_SELML, D8R9D2_SELML, D8R9Q4_SELML, D8RB37_SELML, D8RB94_SELML, D8RD32_SELML, D8RES0_SELML, D8RF89_SELML, D8RFB2_SELML, D8RGU3_SELML, D8RLJ6_SELML, D8RMS7_SELML, D8RNS1_SELML, D8RPK8_SELML, D8S2K8_SELML, D8S3H0_SELML, D8S669_SELML, D8S7K0_SELML, D8S8X5_SELML, D8SC41_SELML, D8SCT8_SELML, D8SDG5_SELML, D8SF05_SELML, D8SHH4_SELML, D8SHL8_SELML, D8SK52_SELML, D8SKB2_SELML, D8SN97_SELML, D8SQ71_SELML, D8SR48_SELML, D8SRB8_SELML, D8SVD4_SELML, D8SXU9_SELML, D8SZF2_SELML, D8T4Q5_SELML, D8T6P9_SELML, D8T853_SELML, D8T8B9_SELML, D8TAJ3_SELML
Cytosolic large ribosomal subunit: D8QNB0_SELML, D8QNL6_SELML, D8QRX7_SELML, D8QTX2_SELML, D8QU84_SELML, D8QUC7_SELML, D8QUZ5_SELML, D8QWN3_SELML, D8QZ46_SELML, D8QZM0_SELML, D8QZS4_SELML, D8R0P6_SELML, D8R4N4_SELML, D8R6P7_SELML, D8R9D2_SELML, D8RB37_SELML, D8RB94_SELML, D8RES0_SELML, D8RF89_SELML, D8RFB2_SELML, D8RGU3_SELML, D8RMS7_SELML, D8RPK8_SELML, D8S2K8_SELML, D8S3H0_SELML, D8S669_SELML, D8S8X5_SELML, D8SC41_SELML, D8SCT8_SELML, D8SDG5_SELML, D8SF05_SELML, D8SK52_SELML, D8SKB2_SELML, D8SN97_SELML, D8SQ71_SELML, D8SR48_SELML, D8SRB8_SELML, D8SXU9_SELML, D8T6P9_SELML, D8T853_SELML, D8T8B9_SELML, D8TAJ3_SELML
Mitochondrial respiratory chain complex I assembly: D8QRW6_SELML, D8QXA7_SELML, D8RKC5_SELML, D8S5Y5_SELML, D8S9A3_SELML, D8SG33_SELML, D8SHM7_SELML, D8SMZ4_SELML, D8SVP9_SELML, D8SY49_SELML, D8T5Y1_SELML
Mitochondrial respiratory chain complex I assembly: D8QRW6_SELML, D8RKC5_SELML, D8SMZ4_SELML, D8SVP9_SELML, D8SY49_SELML, D8T5Y1_SELML
Cytosolic large ribosomal subunit: D8QNB0_SELML, D8QNL6_SELML, D8QRX7_SELML, D8QU84_SELML, D8QUC7_SELML, D8QZ46_SELML, D8QZM0_SELML, D8QZS4_SELML, D8R0P6_SELML, D8R4N4_SELML, D8R6P7_SELML, D8R9D2_SELML, D8RB37_SELML, D8RF89_SELML, D8RGU3_SELML, D8RMS7_SELML, D8RPK8_SELML, D8S2K8_SELML, D8S3H0_SELML, D8S669_SELML, D8S8X5_SELML, D8SC41_SELML, D8SCT8_SELML, D8SDG5_SELML, D8SF05_SELML, D8SK52_SELML, D8SKB2_SELML, D8SN97_SELML, D8SQ71_SELML, D8SR48_SELML, D8T853_SELML, D8T8B9_SELML
Cytosolic large ribosomal subunit: D8QNB0_SELML, D8QNL6_SELML, D8QU84_SELML, D8QUC7_SELML, D8QZ46_SELML, D8QZM0_SELML, D8QZS4_SELML, D8R0P6_SELML, D8R6P7_SELML, D8R9D2_SELML, D8RB37_SELML, D8RF89_SELML, D8RGU3_SELML, D8RMS7_SELML, D8S2K8_SELML, D8S669_SELML, D8S8X5_SELML, D8SC41_SELML, D8SCT8_SELML, D8SDG5_SELML, D8SF05_SELML, D8SK52_SELML, D8SN97_SELML, D8SQ71_SELML, D8SR48_SELML, D8T853_SELML, D8T8B9_SELML
Proton-transporting ATP synthase complex, and Histone H3-methyl-lysine-4 demethylase activity: atpI, atpH, atpF, atpA, atpE, atpB, D8QN73_SELML, D8QQG6_SELML, D8QQX5_SELML, D8QZX9_SELML, D8R024_SELML, D8R026_SELML, D8R262_SELML, D8R320_SELML, D8R681_SELML, D8R704_SELML, D8R809_SELML, D8R8H0_SELML, D8RCJ9_SELML, D8RM42_SELML, D8SGE7_SELML, D8SJV8_SELML, D8SWY8_SELML, D8SWZ0_SELML, D8SXR7_SELML, D8SZW1_SELML, SELMODRAFT_955, D8T4A6_SELML, D8T4A8_SELML, D8T4R5_SELML, D8T510_SELML, D8T805_SELML, D8TC15_SELML, D8TE73_SELML, D8TE87_SELML
Proton-transporting ATP synthase complex, and Histone H3-methyl-lysine-4 demethylase activity: atpI, atpH, atpF, atpA, atpE, atpB, D8QN73_SELML, D8QQG6_SELML, D8QQX5_SELML, D8R024_SELML, D8R026_SELML, D8R262_SELML, D8R320_SELML, D8R681_SELML, D8R704_SELML, D8R809_SELML, D8R8H0_SELML, D8RCJ9_SELML, D8SGE7_SELML, D8SJV8_SELML, D8SWY8_SELML, D8SWZ0_SELML, D8SXR7_SELML, D8SZW1_SELML, D8T4A6_SELML, D8T4A8_SELML, D8T4R5_SELML, D8T805_SELML, D8TE73_SELML, D8TE87_SELML
Proton-transporting ATP synthase activity, rotational mechanism: atpI, atpH, atpF, atpA, atpE, atpB, D8QN73_SELML, D8QQG6_SELML, D8QQX5_SELML, D8R024_SELML, D8R026_SELML, D8R320_SELML, D8R681_SELML, D8R704_SELML, D8R809_SELML, D8R8H0_SELML, D8SGE7_SELML, D8SJV8_SELML, D8SZW1_SELML, D8T4A6_SELML, D8T4A8_SELML, D8T4R5_SELML, D8T805_SELML, D8TE73_SELML, D8TE87_SELML
Proton-transporting ATP synthase activity, rotational mechanism: atpI, atpH, atpF, atpA, atpE, atpB, D8QN73_SELML, D8QQG6_SELML, D8QQX5_SELML, D8R024_SELML, D8R026_SELML, D8R320_SELML, D8R704_SELML, D8R809_SELML, D8R8H0_SELML, D8SJV8_SELML, D8SZW1_SELML, D8T4R5_SELML, D8TE73_SELML, D8TE87_SELML
Proton-transporting ATP synthase activity, rotational mechanism: atpI, atpF, atpA, atpE, D8QQG6_SELML, D8QQX5_SELML, D8R024_SELML, D8R026_SELML, D8R704_SELML, D8R809_SELML, D8SZW1_SELML, D8TE73_SELML
Proton-transporting ATP synthase activity, rotational mechanism: atpI, atpF, D8QQG6_SELML, D8R024_SELML, D8R026_SELML
Proton-transporting ATP synthase complex, catalytic core F(1): atpA, atpE, D8R704_SELML, D8SZW1_SELML, D8TE73_SELML
Cytosolic large ribosomal subunit: D8QNB0_SELML, D8QNL6_SELML, D8QZ46_SELML, D8QZM0_SELML, D8QZS4_SELML, D8R0P6_SELML, D8R6P7_SELML, D8RB37_SELML, D8RF89_SELML, D8RGU3_SELML, D8RMS7_SELML, D8S669_SELML, D8S8X5_SELML, D8SC41_SELML, D8SCT8_SELML, D8SDG5_SELML, D8SK52_SELML, D8SN97_SELML, D8SQ71_SELML, D8T853_SELML, D8T8B9_SELML
Cytosolic large ribosomal subunit: D8QNB0_SELML, D8QZ46_SELML, D8QZS4_SELML, D8RB37_SELML, D8RF89_SELML, D8S669_SELML, D8SCT8_SELML, D8SDG5_SELML, D8SK52_SELML, D8SN97_SELML, D8T8B9_SELML
Insulin receptor recycling: D8QP39_SELML, D8QSQ9_SELML, D8QW38_SELML, D8QY19_SELML, D8R3X7_SELML, D8RAI7_SELML, D8RE48_SELML, D8RFE7_SELML, D8RGH1_SELML, D8RGU5_SELML, D8RLD7_SELML, D8RPC6_SELML, D8RWT5_SELML, D8S524_SELML, D8S5F9_SELML, D8S722_SELML, D8S9Y0_SELML, D8SAT3_SELML, D8SBR0_SELML, D8SC43_SELML, D8SDK0_SELML, D8SIQ9_SELML, D8SIR8_SELML, D8SIY8_SELML, D8SKE5_SELML, D8SQC5_SELML, D8SSN5_SELML, D8SUK7_SELML, D8SWC0_SELML, D8SZB7_SELML, D8T0F9_SELML, D8TBU2_SELML
Proton-transporting V-type ATPase complex: D8QP39_SELML, D8QSQ9_SELML, D8QW38_SELML, D8R3X7_SELML, D8RAI7_SELML, D8RE48_SELML, D8RFE7_SELML, D8RGH1_SELML, D8RGU5_SELML, D8RLD7_SELML, D8RPC6_SELML, D8RWT5_SELML, D8S524_SELML, D8S5F9_SELML, D8S9Y0_SELML, D8SAT3_SELML, D8SC43_SELML, D8SDK0_SELML, D8SIQ9_SELML, D8SIY8_SELML, D8SKE5_SELML, D8SQC5_SELML, D8SSN5_SELML, D8SUK7_SELML, D8SWC0_SELML, D8SZB7_SELML, D8T0F9_SELML
Proton-transporting V-type ATPase complex: D8QP39_SELML, D8QW38_SELML, D8R3X7_SELML, D8RAI7_SELML, D8RE48_SELML, D8RFE7_SELML, D8RGH1_SELML, D8RGU5_SELML, D8RLD7_SELML, D8RPC6_SELML, D8RWT5_SELML, D8S524_SELML, D8S5F9_SELML, D8S9Y0_SELML, D8SAT3_SELML, D8SC43_SELML, D8SDK0_SELML, D8SIY8_SELML, D8SKE5_SELML, D8SQC5_SELML, D8SUK7_SELML, D8T0F9_SELML
Proton-transporting V-type ATPase complex: D8QP39_SELML, D8QW38_SELML, D8R3X7_SELML, D8RAI7_SELML, D8RFE7_SELML, D8RGH1_SELML, D8RLD7_SELML, D8S524_SELML, D8S5F9_SELML, D8S9Y0_SELML, D8SAT3_SELML, D8SDK0_SELML, D8SIY8_SELML, D8SKE5_SELML, D8SQC5_SELML, D8SUK7_SELML, D8T0F9_SELML
Proton-transporting V-type ATPase, V1 domain, and ATP synthase subunit D: D8QP39_SELML, D8RAI7_SELML, D8SDK0_SELML, D8SUK7_SELML, D8T0F9_SELML
Mixed, incl. Ribosomal protein L30/L30e, and Ribosomal L28e/Mak16: D8QNB0_SELML, D8QZ46_SELML, D8RF89_SELML, D8SN97_SELML, D8T8B9_SELML
Proton-transporting V-type ATPase, V1 domain, and ATP synthase subunit D: D8R3X7_SELML, D8RFE7_SELML, D8SIY8_SELML, D8SKE5_SELML, D8SQC5_SELML
P-type ATPase, subfamily IIIA, and Pyrophosphate hydrolysis: D8QMR6_SELML, D8QT85_SELML, D8R2G7_SELML, D8R4C4_SELML, D8R4K3_SELML, D8RK47_SELML, D8S9Q9_SELML, D8T8I0_SELML
Mixed, incl. Respiratory chain complex IV assembly, and 60Kd inner membrane protein: D8QPS8_SELML, D8QQK1_SELML, D8QT70_SELML, D8QV41_SELML, D8QW21_SELML, D8QX65_SELML, D8QYZ8_SELML, D8R030_SELML, D8R2F4_SELML, D8R2P5_SELML, D8R2P8_SELML, D8R8C9_SELML, D8RGJ7_SELML, D8RP27_SELML, D8S2S1_SELML, D8S8G2_SELML, D8SAV9_SELML, D8SCB1_SELML, D8SGI9_SELML, D8SHA0_SELML, D8SNI2_SELML, D8ST98_SELML, D8STA1_SELML, D8SY03_SELML, D8TBY2_SELML, D8TCM3_SELML, D8TCP9_SELML
Mixed, incl. Respiratory chain complex IV assembly, and SURF1 family: D8QPS8_SELML, D8QT70_SELML, D8QV41_SELML, D8QX65_SELML, D8QYZ8_SELML, D8R2F4_SELML, D8R2P5_SELML, D8R2P8_SELML, D8RP27_SELML, D8S2S1_SELML, D8S8G2_SELML, D8SHA0_SELML, D8SNI2_SELML, D8ST98_SELML, D8STA1_SELML, D8SY03_SELML, D8TCM3_SELML, D8TCP9_SELML
Mixed, incl. Copper chaperone SCO1/SenC, and SURF1 family: D8QT70_SELML, D8R2F4_SELML, D8R2P8_SELML, D8RP27_SELML, D8S2S1_SELML, D8S8G2_SELML, D8SHA0_SELML, D8ST98_SELML, D8STA1_SELML, D8TCM3_SELML, D8TCP9_SELML
COX15/CtaA family, and Protohaem IX farnesyltransferase: D8QT70_SELML, D8R2F4_SELML, D8R2P8_SELML, D8RP27_SELML, D8S8G2_SELML, D8STA1_SELML
Cytochrome c oxidase copper chaperone, and Pumilio, RNA binding domain: D8QV41_SELML, D8QX65_SELML, D8QYZ8_SELML, D8SNI2_SELML, D8SY03_SELML
60Kd inner membrane protein: D8QQK1_SELML, D8R8C9_SELML, D8RGJ7_SELML, D8SCB1_SELML, D8SGI9_SELML
Regulation of ribosomal subunit export from nucleus: D8RVQ9_SELML, D8RVR0_SELML, D8RVR3_SELML, D8S2G4_SELML, SELMODRAFT_166
protein-FAD linkage, and Complex1_LYR-like: D8QTY3_SELML, D8R129_SELML, D8R5A3_SELML, D8RPS6_SELML, D8S3V0_SELML
